Organism: Terrapene triunguis. Proteins placed by automatic annotation (unreviewed entries).

Sub-pathway: pyridoxine 5'-phosphate from D-erythrose 4-phosphate
Step 3 of 5: phosphoserine transaminase (EC 2.6.1.52). Genes: PSAT1 (A0A674K6J4)
  O-phospho-L-serine + 2-oxoglutarate = 3-phosphooxypyruvate + L-glutamate [RHEA:14329]

Pathway: pyridoxine 5'-phosphate biosynthesis (cofactor biosynthesis) in Terrapene triunguis.
